Organism: Bisbaumannia pacifica. Proteins placed by automatic annotation (unreviewed entries).

Member: 3-deoxy-8-phosphooctulonate synthase (EC 2.5.1.55). Genes: kdsA (HPA02_32780, A0A510XEN7)
  D-arabinose 5-phosphate + phosphoenolpyruvate + H2O = 3-deoxy-alpha-D-manno-2-octulosonate-8-phosphate + phosphate [RHEA:14053]
Member: Kdo2-lipid IVA acyltransferase (EC 2.3.1.241). Genes: htrB (HPA02_14270, A0A510X6Y2)
  an alpha-Kdo-(2->4)-alpha-Kdo-(2->6)-lipid IVA + a fatty acyl-[ACP] = an alpha-Kdo-(2->4)-alpha-Kdo-(2->6)-(acyl)-lipid IVA + holo-[ACP] [RHEA:69396]

Pathway: lipopolysaccharide biosynthesis (bacterial outer membrane biogenesis) in Bisbaumannia pacifica.
